A KEGG organism pathway
Organism: Anser cygnoides (swan goose) (Eukaryotes > Animals > Birds > Anseriformes)
Projected from a reference pathway through KEGG orthologs, so not all of it need apply to this organism.

Reactions
* Phenylpyruvate <=> L-Phenylalanine. L-Phenylalanine + 2-Oxoglutarate <=> Phenylpyruvate + L-Glutamate (R00694, EC 2.6.1.1, 2.6.1.5). Catalysed by tyrosine aminotransferase: TAT (106046587); aspartate aminotransferase, cytoplasmic: GOT1 (106037130); aspartate aminotransferase, mitochondrial: GOT2 (106033176).
* Phenylpyruvate => 2-Hydroxyphenylacetate. Phenylpyruvate + Oxygen <=> 2-Hydroxyphenylacetate + CO2 (R01372, EC 1.13.11.27). Catalysed by 4-hydroxyphenylpyruvate dioxygenase: HPD (106031135).
* Phenylacetaldehyde <=> Phenylacetic acid. Phenylacetaldehyde + NAD+ + H2O <=> Phenylacetic acid + NADH + H+ (R02536, EC 1.2.1.5). Catalysed by aldehyde dehydrogenase (NAD(P)+): 106048259, 106048260.
* Phenylacetaldehyde <=> Phenylacetic acid. Phenylacetaldehyde + NADP+ + H2O <=> Phenylacetic acid + NADPH + H+ (R02537, EC 1.2.1.5). Catalysed by aldehyde dehydrogenase (NAD(P)+): 106048259, 106048260.
* Phenylpyruvate <=> 2-Hydroxy-3-phenylpropenoate (R01378, EC 5.3.2.1). Catalysed by phenylpyruvate tautomerase: 106031298, MIF (106031440).
* L-Phenylalanine => Phenylpyruvate. L-Phenylalanine + H2O + Oxygen <=> Phenylpyruvate + Ammonia + Hydrogen peroxide (R00689, EC 1.4.3.2). Catalysed by L-amino-acid oxidase: IL4I1 (106049930).
* L-Phenylalanine => Phenethylamine. L-Phenylalanine <=> Phenethylamine + CO2 (R00699, EC 4.1.1.28). Catalysed by aromatic-L-amino-acid/L-tryptophan decarboxylase: DDC (106036562).
* Phenethylamine <=> Phenylacetaldehyde. Phenethylamine + Oxygen + H2O <=> Phenylacetaldehyde + Ammonia + Hydrogen peroxide (R02613, EC 1.4.3.21, 1.4.3.4). Catalysed by monoamine oxidase: 106036047, 106036048; primary-amine oxidase: 106048001, 106048002.
* L-Phenylalanine => L-Tyrosine. Tetrahydrobiopterin + L-Phenylalanine + Oxygen <=> Dihydrobiopterin + L-Tyrosine + H2O (R01795, EC 1.14.16.1). Catalysed by phenylalanine-4-hydroxylase: PAH (106035810).

Name of this pathway: Phenylalanine metabolism - Anser cygnoides (swan goose)
KEGG pathway acyg00360
Class: Metabolism > Amino acid metabolism
